Lipopolysaccharide biosynthesis in unclassified Alistipes (metagenomic species pangenome msp_0951)
Subsystem of Gut microbiome atlas model msp_0951, a genome-scale metabolic model of unclassified Alistipes (metagenomic species pangenome msp_0951). It holds 11 reactions.
The model file names no subsystems; reactions are grouped by the subsystem or pathway that their identifiers have in BiGG, VMH, KEGG or MetaCyc, so a group may be only a fragment of its pathway.

reaction | equation | compartment | EC | gene rule | PMID
2-Dehydro-3-deoxy-D-octonate-8-phosphate | H2O + Phosphoenolpyruvate + D-Arabinose5-phosphate -> Phosphate + H+ + 3-Deoxy-D-manno-octulosonate8-phosphate | cytosol | 2.5.1.55, 4.1.2.16 | - | -
3-Deoxy-D-manno-octulosonate-8-phosphate 8-phosphohydrolase | H2O + 3-Deoxy-D-manno-octulosonate8-phosphate -> Phosphate + H+ + KDO | cytosol | 3.1.3.45 | - | -
CTP:3-deoxy-D-manno-octulosonate cytidylyltransferase | CTP + KDO -> PPi + CMP-KDO | cytosol | 2.7.7.38 | - | -
3-deoxy-D-manno-octulosonic acid transferase | CMP-KDO + Lipid IV(A) <-> CMP + KDO-lipid IV(A) | cytosol | 2.-.-.- | - | -
3-deoxy-D-manno-octulosonic acid transferase | CMP-KDO + KDO-lipid IV(A) <-> CMP + kdo2-lipid iva | cytosol | 2.-.-.- | - | -
Endotoxin Synthesis (lauroyl transferase) | kdo2-lipid iva + Dodecanoyl-ACP -> Lauroyl-KDO2-lipid IV(A) + ACP | cytosol | 2.3.1.- | - | -
ATP:2,3,2',3'-tetrakis(3-hydroxytetradecanoyl)-D-glucosaminyl-beta- | ATP + Lipid A disaccharide -> ADP + Lipid IV(A) | cytosol | 2.7.1.130 | - | -
(R)-3-Hydroxytetradecanoly-[acyl-carrier-protein]:UDP-N-acetyl- | UDP-N-acetylglucosamine + HMA -> UDP-3-O-(beta-hydroxymyristoyl)-N-acetylglucosamine + ACP | cytosol | 2.3.1.129 | - | -
UDP-3-O-acetylglucosamine deacetylase | H2O + UDP-3-O-(beta-hydroxymyristoyl)-N-acetylglucosamine -> Acetate + UDP-3-O-(beta-hydroxymyristoyl)-D-glucosamine | cytosol | 3.5.1.- | - | -
UDP-3-O-(3-hydroxymyristoyl)glucosamine acyltransferase | UDP-3-O-(beta-hydroxymyristoyl)-D-glucosamine + HMA -> H+ + UDP-2,3-bis(3-hydroxytetradecanoyl)glucosamine + ACP | cytosol | 2.3.1.- | - | -
UDP-2,3-bis(3-hydroxytetradecanoyl)glucosamine diphosphatase | H2O + UDP-2,3-bis(3-hydroxytetradecanoyl)glucosamine -> UMP + Lipid X | cytosol | 3.6.1.- | - | -